Target: Znf365
Organism: Mus musculus (translated from human by orthology)
Evidence: text mining, prediction, high-throughput screens or automatic expansion of pathway diagrams; not curated as such by hand
Identifier: Q8BG89
Protein name: Protein ZNF365

Text-mined or predicted regulation:
- Tp73 (Tumor protein p73) regulates transcription of Znf365 [HTRIdb, ReMap, DoRothEA confidence D; PMID 21245298]
- Transcription factors without a cited paper, each regulates transcription of Znf365: Ahr, Arnt, Atf2, Bach2, Bcl6, Cebpb, Crem, Epas1, Fosl2, Foxm1, Foxo1, Gtf2b, Hif1a, Junb, Mafk, Nfic, Nme2, Otx2, Pax5, Pdx1, Prdm1, Rbpj, Rela, Rfx5, Runx2, Runx3, Sox10, Sox11, Spib, Stat5b, Tbx21, Tcf7, Terf1, Terf2, Vdr, Znf750 [ReMap, DoRothEA confidence D]; Batf, Mef2a, Mef2c [ENCODE-distal, ReMap, DoRothEA confidence D]; Bcl11a, Irf4 [ENCODE-distal, HOCOMOCO, ReMap, DoRothEA confidence C]; Bclaf1, Chd2, Ep300, Nfkb1, Rad21, Rxra, Smc3, Sp1, Srf [ENCODE-distal]; Cebpa, E2f1, Esr1, Ets1, Foxa1, Gata2, Prdm14, Tfap2c [PAZAR, DoRothEA confidence D]; Ctcf [ENCODE-distal, PAZAR, ReMap, DoRothEA confidence B]; Ebf1 [ENCODE-distal, ENCODE-proximal, ReMap, DoRothEA confidence D]; Egr1 [ENCODE-distal, PAZAR, DoRothEA confidence D]; Fos, Gata3, Mitf [PAZAR, ReMap, DoRothEA confidence B]; Spi1 [ENCODE-distal, HOCOMOCO, PAZAR, ReMap, DoRothEA confidence B]; Stat1 [JASPAR, PAZAR, ReMap, DoRothEA confidence B]; Stat5a [HOCOMOCO, ReMap, DoRothEA confidence C]